Reproductive structure development

Organism: Oryza nivara
Source: Plant Reactome R-ONI-9031669; GO: reproductive structure development (GO:0048608)

Inferred computationally, by protein orthology, from the curated rice pathway; names of forms and residue numbers follow that pathway's proteins.

Parent pathway: Growth and developmental processes
Sub-pathways:
- Reproductive meristem phase change
- Flower development
- Inflorescence development
- Anther and pollen development
- Seed development

Participating genes (sub-pathways included) (191): ONIVA01G01910, ONIVA01G02600, ONIVA01G06070, ONIVA01G06620, ONIVA01G08650, ONIVA01G08930, ONIVA01G10790, ONIVA01G11920, ONIVA01G12160, ONIVA01G14200, ONIVA01G14500, ONIVA01G20130, ONIVA01G23750, ONIVA01G26380, ONIVA01G26690, ONIVA01G27540, ONIVA01G29290, ONIVA01G29330, ONIVA01G31180, ONIVA01G32780, ONIVA01G32960, ONIVA01G33370, ONIVA01G35630, ONIVA01G39000, ONIVA01G39670, ONIVA01G42590, ONIVA01G47560, ONIVA01G48620, ONIVA02G01430, ONIVA02G01450, ONIVA02G04020, ONIVA02G06450, ONIVA02G09340, ONIVA02G10020, ONIVA02G10430, ONIVA02G10940, ONIVA02G13960, ONIVA02G20920, ONIVA02G22590, ONIVA02G24160, ONIVA02G26540, ONIVA02G30970, ONIVA02G31920, ONIVA02G33800, ONIVA02G33840, ONIVA02G34070, ONIVA02G35510, ONIVA02G35820, ONIVA02G36140, ONIVA02G37760, ONIVA02G38490, ONIVA02G40110, ONIVA03G01110, ONIVA03G01420, ONIVA03G02230, ONIVA03G03740, ONIVA03G04820, ONIVA03G04830, ONIVA03G05020, ONIVA03G11590, ONIVA03G12650, ONIVA03G15730, ONIVA03G16930, ONIVA03G21210, ONIVA03G22940, ONIVA03G25220, ONIVA03G27960, ONIVA03G29420, ONIVA03G30120, ONIVA03G32890, ONIVA03G32910, ONIVA03G33050, ONIVA03G34060, ONIVA03G34380, ONIVA03G34810, ONIVA03G34930, ONIVA03G34990, ONIVA03G35980, ONIVA03G36650, ONIVA03G38430, ONIVA03G39430, ONIVA03G40610, ONIVA03G41250, ONIVA03G41940, ONIVA04G08790, ONIVA04G11850, ONIVA04G13220, ONIVA04G21470, ONIVA04G23030, ONIVA04G23100, ONIVA04G24880, ONIVA04G25390, ONIVA04G25900, ONIVA04G26810, ONIVA04G27140, ONIVA04G27670, ONIVA04G29180, ONIVA04G29840, ONIVA05G02920, ONIVA05G03420, ONIVA05G07370, ONIVA05G15810, ONIVA05G22040, ONIVA05G23630, ONIVA05G24450, ONIVA05G24550, ONIVA05G25380, ONIVA05G26750, ONIVA05G27700, ONIVA05G28890, ONIVA05G29110, ONIVA05G30260, ONIVA06G00270, ONIVA06G01910, ONIVA06G04720, ONIVA06G04840, ONIVA06G05130, ONIVA06G05140, ONIVA06G07160, ONIVA06G07320, ONIVA06G09520, ONIVA06G09660, ONIVA06G12400, ONIVA06G12420, ONIVA06G16090, ONIVA06G17630, ONIVA06G22890, ONIVA06G28270, ONIVA06G29220, ONIVA06G30960, ONIVA07G01070, ONIVA07G07390, ONIVA07G10610, ONIVA07G14170, ONIVA07G18390, ONIVA07G25200, ONIVA07G26630, ONIVA07G27300, ONIVA08G00360, ONIVA08G00670, ONIVA08G03150, ONIVA08G03760, ONIVA08G04390, ONIVA08G05040, ONIVA08G05260, ONIVA08G08400, ONIVA08G16620, ONIVA08G18800, ONIVA08G20380, ONIVA08G21240, ONIVA08G22610, ONIVA08G23000, ONIVA08G24550, ONIVA09G01640, ONIVA09G01720, ONIVA09G04100, ONIVA09G04670, ONIVA09G13950, ONIVA09G14370, ONIVA09G15400, ONIVA09G19210, ONIVA10G04380, ONIVA10G09040, ONIVA10G09540, ONIVA10G11720, ONIVA10G12820, ONIVA10G14460, ONIVA10G14700, ONIVA10G18680, ONIVA10G19440, ONIVA10G21780, ONIVA11G01240, ONIVA11G07120, ONIVA11G14450, ONIVA11G15990, ONIVA11G19100, ONIVA12G05640, ONIVA12G10760, ONIVA12G12070, ONIVA12G14290, ONIVA12G16840, ONIVA12G17350, ONIVA12G17980, ONIVA12G18650, OrniCp116, atpE, petL, psaA, rps19, rps2, ycf4